# One carbon pool by folate - Plantibacter sp. PA-3-X8
KEGG pathway plap00670
Organism: Plantibacter sp. PA-3-X8 (Prokaryotes > Bacteria > Actinomycetota > Plantibacter)
Derived from the reference map by orthology, which does not show that the pathway is active here.
Only part of this genome's gene assignments is listed here.
Class: Metabolism > Metabolism of cofactors and vitamins

## Methionine degradation (module M00035, complete in this genome)
Step 1: L-Methionine => S-Adenosyl-L-methionine. Orthophosphate + Diphosphate + S-Adenosyl-L-methionine <=> ATP + L-Methionine + H2O (R00177, EC 2.5.1.6). Catalysed by S-adenosylmethionine synthetase: EAO79_13940.
Step 2: S-Adenosyl-L-methionine => S-Adenosyl-L-homocysteine. S-Adenosyl-L-methionine + DNA cytosine <=> S-Adenosyl-L-homocysteine + 5-Methylcytosine in DNA (R04858, EC 2.1.1.37). Catalysed by DNA (cytosine-5)-methyltransferase 1: EAO79_01250.
Step 3: S-Adenosyl-L-homocysteine => L-Homocysteine. S-Adenosyl-L-homocysteine + H2O <=> Adenosine + L-Homocysteine (R00192, EC 3.13.2.1). Catalysed by adenosylhomocysteinase: EAO79_16640.
Step 4: L-Serine + L-Homocysteine => L-Cystathionine. L-Serine + L-Homocysteine <=> L-Cystathionine + H2O (R01290, EC 4.2.1.22). Catalysed by cystathionine beta-synthase: EAO79_00080.

## C1-unit interconversion, prokaryotes (module M00140, partly present)
Step 1: Tetrahydrofolate <=> 5,10-Methylenetetrahydrofolate. 5,10-Methylenetetrahydrofolate + Glycine + H2O <=> Tetrahydrofolate + L-Serine (R00945, EC 2.1.2.1). Catalysed by glycine hydroxymethyltransferase: EAO79_09845.
Step 2: 5,10-Methylenetetrahydrofolate <=> 5,10-Methenyltetrahydrofolate. 5,10-Methylenetetrahydrofolate + NADP+ <=> 5,10-Methenyltetrahydrofolate + NADPH (R01220, EC 1.5.1.5). Catalysed by methylenetetrahydrofolate dehydrogenase (NADP+) / methenyltetrahydrofolate cyclohydrolase: EAO79_09850.
Step 3: 5,10-Methenyltetrahydrofolate <=> 10-Formyltetrahydrofolate. 5,10-Methenyltetrahydrofolate + H2O <=> 10-Formyltetrahydrofolate + H+ (R01655, EC 3.5.4.9). Catalysed by methylenetetrahydrofolate dehydrogenase (NADP+) / methenyltetrahydrofolate cyclohydrolase: EAO79_09850.
Step 4: 10-Formyltetrahydrofolate <=> Tetrahydrofolate. Reaction R00943.

## Further reactions
  Tetrahydrofolate <=> 5,10-Methylenetetrahydrofolate. [Protein]-S8-aminomethyldihydrolipoyllysine + Tetrahydrofolate <=> Dihydrolipoylprotein + 5,10-Methylenetetrahydrofolate + Ammonia (R04125, EC 2.1.2.10). Catalysed by glycine cleavage system T protein (aminomethyltransferase): gcvT (EAO79_11025).
  5,10-Methylenetetrahydrofolate <=> Dihydrofolate. dUMP + 5,10-Methylenetetrahydrofolate <=> Dihydrofolate + dTMP (R02101, EC 2.1.1.45). Catalysed by thymidylate synthase: EAO79_12965.
  Dihydrofolate <=> Tetrahydrofolate. Tetrahydrofolate + NAD+ <=> Dihydrofolate + NADH + H+ (R00936, EC 1.5.1.3). Catalysed by dihydrofolate reductase: EAO79_12960.
  Dihydrofolate <=> Tetrahydrofolate. Tetrahydrofolate + NADP+ <=> Dihydrofolate + NADPH + H+ (R00939, EC 1.5.1.3). Catalysed by dihydrofolate reductase: EAO79_12960.
  5,10-Methylenetetrahydrofolate => 5-Methyltetrahydrofolate. 5-Methyltetrahydrofolate + NAD+ <=> 5,10-Methylenetetrahydrofolate + NADH + H+ (R07168, EC 1.5.1.54). Catalysed by methylenetetrahydrofolate reductase (NADH): EAO79_15405.
  5,10-Methenyltetrahydrofolate => Folinic acid. Folinic acid <=> 5,10-Methenyltetrahydrofolate + H2O (R02300, EC 2.1.2.10). Catalysed by glycine cleavage system T protein (aminomethyltransferase): gcvT.
  Folinic acid => 5,10-Methenyltetrahydrofolate. ATP + Folinic acid + H+ <=> ADP + Orthophosphate + 5,10-Methenyltetrahydrofolate (R02301, EC 6.3.3.2). Catalysed by 5-formyltetrahydrofolate cyclo-ligase: EAO79_10265.
  5,10-Methenyltetrahydrofolate => Tetrahydrofolate. 5'-Phosphoribosylglycinamide + 5,10-Methenyltetrahydrofolate + H2O <=> 5'-Phosphoribosyl-N-formylglycinamide + Tetrahydrofolate (R04326, EC 2.1.2.2). Catalysed by phosphoribosylglycinamide formyltransferase 1: EAO79_09670.
  10-Formyltetrahydrofolate => Tetrahydrofolate. 10-Formyltetrahydrofolate + H2O <=> Formate + Tetrahydrofolate (R00944, EC 3.5.1.10). Catalysed by formyltetrahydrofolate deformylase: purU (EAO79_09820).
  10-Formyltetrahydrofolate <=> Tetrahydrofolate. 10-Formyltetrahydrofolate + 5'-Phosphoribosylglycinamide <=> Tetrahydrofolate + 5'-Phosphoribosyl-N-formylglycinamide (R04325, EC 2.1.2.2). Catalysed by phosphoribosylglycinamide formyltransferase 1: EAO79_09670.
  10-Formyltetrahydrofolate <=> Tetrahydrofolate. 10-Formyltetrahydrofolate + 1-(5'-Phosphoribosyl)-5-amino-4-imidazolecarboxamide <=> Tetrahydrofolate + 1-(5'-Phosphoribosyl)-5-formamido-4-imidazolecarboxamide (R04560, EC 2.1.2.3). Catalysed by phosphoribosylaminoimidazolecarboxamide formyltransferase / IMP cyclohydrolase: purH (EAO79_09675).
  L-Homocysteine => L-Methionine. S-Methyl-L-methionine + L-Homocysteine <=> 2 L-Methionine (R11063, EC 2.1.1.10). Catalysed by homocysteine S-methyltransferase: EAO79_17545.
  Folate => Tetrahydrofolate. Tetrahydrofolate + 2 NAD+ <=> Folate + 2 NADH + 2 H+ (R00937, EC 1.5.1.3). Catalysed by dihydrofolate reductase: EAO79_12960.
  Folate => Tetrahydrofolate. Tetrahydrofolate + 2 NADP+ <=> Folate + 2 NADPH + 2 H+ (R00940, EC 1.5.1.3). Catalysed by dihydrofolate reductase: EAO79_12960.
  Folate <=> Dihydrofolate. Dihydrofolate + NAD+ <=> Folate + NADH + H+ (R02235, EC 1.5.1.3). Catalysed by dihydrofolate reductase: EAO79_12960.
  Folate <=> Dihydrofolate. Dihydrofolate + NADP+ <=> Folate + NADPH + H+ (R02236, EC 1.5.1.3). Catalysed by dihydrofolate reductase: EAO79_12960.

## Other genes on the map
  gcvP (EAO79_11035): glycine dehydrogenase (aminomethyl-transferring) [K00281; EC 1.4.4.2]
  lpdA (EAO79_13465): dihydrolipoyl dehydrogenase [K00382; EC 1.8.1.4]
  gcvH (EAO79_11030): glycine cleavage system H protein [K02437]

## Modules complete in this genome
  Methionine degradation (M00035)
  Glycine cleavage system (M00621)
